# Fluorobenzoate degradation - Gloeomargarita lithophora
KEGG pathway glt00364
Organism: Gloeomargarita lithophora (Prokaryotes > Bacteria > Cyanobacteriota > Gloeomargarita)
Projected from a reference pathway through KEGG orthologs, so not all of it need apply to this organism.
Class: Metabolism > Xenobiotics biodegradation and metabolism

Reactions:
* 5-Fluoromuconolactone => 2-Maleylacetate. 5-Fluoromuconolactone + H2O <=> 2-Maleylacetate + Hydrofluoric acid (R08120, EC 3.1.1.45). Catalysed by carboxymethylenebutenolidase: GlitD10_1762, GlitD10_2541.
* 4-Fluoromuconolactone => 2-Maleylacetate. 4-Fluoromuconolactone + H2O <=> 2-Maleylacetate + Hydrofluoric acid (R08121, EC 3.1.1.45). Catalysed by carboxymethylenebutenolidase: GlitD10_1762, GlitD10_2541.
